Malonyl-CoA biosynthesis in Oceanobacillus limi

Class: Lipid metabolism. Proteins placed by automatic annotation (unreviewed entries).

Sub-pathway: malonyl-CoA from acetyl-CoA
Step 1 of 1: biotin carboxylase (EC 6.3.4.14). Genes: SAMN05216389_102357 (A0A1H9ZNN2)
  N(6)-biotinyl-L-lysyl-[protein] + hydrogencarbonate + ATP = N(6)-carboxybiotinyl-L-lysyl-[protein] + ADP + phosphate + H(+) [RHEA:13501]
Step 1 of 1: acetyl-CoA carboxytransferase (EC 2.1.3.15). Genes: accA (SAMN05216389_111131, A0A1I0EJP2), accD (SAMN05216389_111132, A0A1I0EJR2)
  N(6)-carboxybiotinyl-L-lysyl-[protein] + acetyl-CoA = N(6)-biotinyl-L-lysyl-[protein] + malonyl-CoA [RHEA:54728]
